DNA replication in Capronia epimyces CBS 606.96

Class: Genetic information processing. Proteins placed by automatic annotation (unreviewed entries).

Member: ribonucleoside-diphosphate reductase (EC 1.17.4.1). Genes: A1O3_09912 (W9XBS5)
  a 2'-deoxyribonucleoside 5'-diphosphate + [thioredoxin]-disulfide + H2O = a ribonucleoside 5'-diphosphate + [thioredoxin]-dithiol [RHEA:23252]
